One subsystem of AGORA2 Bifidobacterium gallicum DSM 20093, a genome-scale metabolic model of Bifidobacterium gallicum DSM 20093, version 2.01: 21 reactions and 16 genes.

1. 6-phospho-beta-glucosidase, EC 3.2.1.86
   H2O + Salicin 6-phosphate → 2-(Hydroxymethyl)phenol + D-Glucose 6-phosphate  (cytosol)
   MetaNetX MNXR68225

2. alpha-D-Glucose 6-phosphate ketol-isomerase, EC 5.3.1.9
   D-Glucose 6-phosphate ⇌ beta-D-glucose 6-phosphate  (cytosol)
   Genes: 561180.4.peg.782
   MetaNetX MNXR69084

3. beta-D-Glucose 6-phosphate ketol-isomerase, EC 5.3.1.9
   beta-D-glucose 6-phosphate ⇌ D-Fructose 6-phosphate  (cytosol)
   Genes: 561180.4.peg.782
   MetaNetX MNXR82946

4. Phosphofructokinase, EC 2.7.1.11
   ATP + D-Fructose 6-phosphate → ADP + D-Fructose 1,6-bisphosphate + H+  (cytosol)
   MetaNetX MNXR102507

5. Fructose-Bisphosphate Aldolase, EC 4.1.2.13
   D-Fructose 1,6-bisphosphate ⇌ Dihydroxyacetone phosphate + Glyceraldehyde 3-phosphate  (cytosol)
   Genes: 561180.4.1284_5.peg
   Rhea 14732; KEGG R01068; MetaNetX MNXR99459

6. Triose-Phosphate Isomerase, EC 5.3.1.1
   Dihydroxyacetone phosphate ⇌ Glyceraldehyde 3-phosphate  (cytosol)
   Genes: 561180.4.218_45.peg
   KEGG R01015; MetaNetX MNXR104918

7. Glyceraldehyde-3-Phosphate Dehydrogenase, EC 1.2.1.12, 1.2.1.59
   Glyceraldehyde 3-phosphate + NAD+ + phosphate ⇌ 3-Phospho-D-glyceroyl phosphate + H+ + NADH  (cytosol)
   Genes: 561180.4.338_11.peg
   Rhea 10303; KEGG R01061; MetaNetX MNXR100040

8. Phosphoglycerate Kinase, EC 2.7.2.3
   3-Phospho-D-glycerate + ATP ⇌ 3-Phospho-D-glyceroyl phosphate + ADP  (cytosol)
   Genes: 561180.4.217_30.peg
   Rhea 14804; KEGG R01512; MetaNetX MNXR102538

9. Glucose-6-Phosphate Isomerase, EC 5.3.1.9
   D-Glucose 6-phosphate ⇌ D-Fructose 6-phosphate  (cytosol)
   Genes: 561180.4.782_27.peg
   MetaNetX MNXR102535

10. Phosphoglucomutase, EC 5.4.2.2, 5.4.2.5, 5.4.2.8
   D-Glucose 1-phosphate ⇌ D-Glucose 6-phosphate  (cytosol)
   Genes: 561180.4.peg.1035
   KEGG R08639; MetaNetX MNXR102548

11. alcohol dehydrogenase (ethanol), EC 1.1.1.1, 1.1.1.71
   Ethanol + NAD+ ⇌ Acetaldehyde + H+ + NADH  (cytosol)
   Genes: 561180.4.peg.1082
   Rhea 25293; KEGG R00754; MetaNetX MNXR95725

12. Aldehyde Dehydrogenase (Acetaldehyde, NAD), EC 1.2.1.3, 1.2.1.5
   Acetaldehyde + H2O + NAD+ → Acetate + 2 H+ + NADH  (cytosol)
   Genes: 561180.4.peg.539
   Rhea 25297; KEGG R00710; MetaNetX MNXR95749

13. Enolase, EC 4.2.1.11
   D-Glycerate 2-phosphate ⇌ H2O + Phosphoenolpyruvate  (cytosol)
   Genes: 561180.4.83_3.peg
   Rhea 10167; KEGG R00658; MetaNetX MNXR97932

14. Pyruvate Kinase, EC 2.7.1.40
   ADP + H+ + Phosphoenolpyruvate → ATP + Pyruvate  (cytosol)
   Genes: 561180.4.1490_36.peg
   Rhea 18160; KEGG R00200; MetaNetX MNXR103371

15. L-Lactate Dehydrogenase, EC 1.1.1.27
   L-lactate + NAD+ ⇌ H+ + NADH + Pyruvate  (cytosol)
   Genes: 561180.4.peg.305 or 561180.4.peg.550
   Rhea 23447; KEGG R00703; MetaNetX MNXR101040

16. Polyphosphate glucokinase (EC 2.7.1.63)
   D-glucose + triphosphate(5-) → D-Glucose 6-phosphate + H+ + Diphosphate  (cytosol)
   Genes: 561180.4.peg.696

17. Hexokinase (D-Glucose:ATP), EC 2.7.1.1, 2.7.1.2
   ATP + D-glucose → ADP + D-Glucose 6-phosphate + H+  (cytosol)
   Rhea 17828; KEGG R00299; MetaNetX MNXR100612

18. pyruvate dehydrogenase (dihydrolipoamide) reversible, EC 2.3.1.12
   S-Acetyldihydrolipoamide + CoA ⇌ Acetyl-CoA + dihydrolipoamide  (cytosol)
   MetaNetX MNXR55828

19. pyruvate dehydrogenase (dihydrolipoamide dehydrogenase), EC 1.8.1.4
   dihydrolipoamide + NAD+ → H+ + lipoamide + NADH  (cytosol)
   Genes: 561180.4.peg.1403
   MetaNetX MNXR55548

20. Phosphoglycerate Mutase, EC 5.4.2.1, 5.4.2.11, 5.4.2.12
   D-Glycerate 2-phosphate ⇌ 3-Phospho-D-glycerate  (cytosol)
   Genes: 561180.4.1004_33.peg
   Rhea 15904; KEGG R01518; MetaNetX MNXR102547

21. D-Glyceraldehyde:NAD+ Oxidoreductase Ec:1.2.1.3
   D-Glyceraldehyde + H2O + NAD+ ⇌ D-glycerate + 2 H+ + NADH  (cytosol)
   Genes: 561180.4.peg.539
   MetaNetX MNXR2740

Genes: 561180.4.peg.1082, 561180.4.peg.539, 561180.4.83_3.peg, 561180.4.1284_5.peg, 561180.4.peg.782, 561180.4.338_11.peg, 561180.4.peg.696, 561180.4.peg.305, 561180.4.peg.550, 561180.4.peg.1403, 561180.4.782_27.peg, 561180.4.217_30.peg, 561180.4.1004_33.peg, 561180.4.peg.1035, 561180.4.1490_36.peg, 561180.4.218_45.peg

Subsystem: Glycolysis/gluconeogenesis